RASSF5
Organism: Homo sapiens
Modification: phosphorylation
Evidence: text mining, prediction, high-throughput screens or automatic expansion of pathway diagrams; not curated as such by hand; the effect may be indirect
Protein name: Ras association domain-containing protein 5

Proteins and sites reported downstream:
1. TP53: Ser46 [Sparser; PMID 25778922]